Ascorbate and aldarate metabolism in Clostridium pacaense
Subsystem of 1917870.4 (emmamglass/ProbioticsAndWomensHealth), a genome-scale metabolic model of Clostridium pacaense. It holds 9 reactions and 11 genes.
The model file names no subsystems; reactions are grouped by the subsystem or pathway that their identifiers have in BiGG, VMH, KEGG or MetaCyc, so a group may be only a fragment of its pathway.
Gene identifiers with a prefix, such as sns:VC03_06020, appear to be sequence matches in KEGG and can belong to other species.

- L-Ascorbate + Protein N-pros-phosphohistidine <-> L-Ascorbate 6-phosphate + Protein histidine in the cytosol. rxn07486 (EC 2.7.1.69), encoded by sns:VC03_06020 or pft:JBW_03139 or arf:AR1Y2_0368.
- D-Mucic acid -> 5-Dehydro-4-deoxy-D-glucarate + H2O in the cytosol. D-galactarate hydro-lyase (EC 4.2.1.42), encoded by pmad:BAY61_06940.
- 5-Dehydro-4-deoxy-D-glucarate <-> Tartronate semialdehyde + Pyruvate in the cytosol. 5-Dehydro-4-deoxy-D-glucarate tartronate-semialdehyde-lyase (EC 4.1.2.20), encoded by cso:CLS_16020.
- Pyruvate + Tartronate semialdehyde <-> 2-Dehydro-3-deoxy-D-glucarate in the cytosol. rxn02346 (EC 4.1.2.20), encoded by cso:CLS_16020.
- D-Glucarate <-> H2O + 2-Dehydro-3-deoxy-D-glucarate in the cytosol. D-glucarate hydro-lyase (EC 4.2.1.40), encoded by lacy:A4V08_00915.
- D-Glucarate <-> H2O + 5-Dehydro-4-deoxy-D-glucarate in the cytosol. D-Glucarate hydro-lyase (EC 4.2.1.40), encoded by lacy:A4V08_00915.
- L-Gulonolactone + H2O <-> Gulonate + H+ in the cytosol. L-Gulono-1,4-lactone lactonohydrolase (EC 3.1.1.17, 3.1.1.25), encoded by gmr:GmarT_39380.
- L-Galactose + NAD <-> L-Galactono-1,4-lactone + NADH + H+ in the cytosol. L-Galactose:Nad+ 1-Oxidoreductase (EC 1.1.1.122, 1.1.1.316), encoded by abas:ACPOL_4023 or pyg:AWM70_07925 or palb:EJC50_05875.
- Glucurone + 2 H2O + NAD <-> D-Glucarate + NADH + 3 H+ in the cytosol. D-Glucuronolactone:NAD+ oxidoreductase (EC 1.2.1.3), encoded by csh:Closa_1722.

Genes: sns:VC03_06020, pft:JBW_03139, arf:AR1Y2_0368, pmad:BAY61_06940, gmr:GmarT_39380, cso:CLS_16020, abas:ACPOL_4023, pyg:AWM70_07925, palb:EJC50_05875, csh:Closa_1722, lacy:A4V08_00915